Amino acid metabolism > biosynthesis > shikimate family > phenylalanine and tyrosine > chorismate mutase
Gossypium hirsutum, MapMan bin assignment (PLAZA 5.0)

Identifier: 4.1.5.2.1
Parent bin: Amino acid metabolism > biosynthesis > shikimate family > phenylalanine and tyrosine

Genes assigned to this bin (9):
Gohir.A06G101700 Gohir.A11G070900 Gohir.A11G071200 Gohir.A13G079600 Gohir.D05G061600 Gohir.D06G103700 Gohir.D11G074800 Gohir.D11G075200 Gohir.D13G079300
